Vesicle trafficking > post-Golgi trafficking > target membrane fusion > membrane fusion complexes > Qb-type SNARE components > NPSN-group component
Oryza sativa ssp. japonica, MapMan bin assignment (PLAZA 5.0)

Identifier: 22.3.5.1.2.4
Parent bin: Vesicle trafficking > post-Golgi trafficking > target membrane fusion > membrane fusion complexes > Qb-type SNARE components

Genes assigned to this bin (3):
- LOC9267986 (novel plant SNARE 11)
- LOC4332931 (novel plant SNARE 13)
- LOC4344040 (novel plant SNARE 13)
